Enzyme classification > EC_2 transferases > EC_2.7 transferase transferring phosphorus-containing group
Miscanthus sinensis, MapMan bin assignment (PLAZA 5.0)

Identifier: 50.2.7
Parent bin: Enzyme classification > EC_2 transferases

Genes assigned to this bin (792):
Misin01G046400, Misin01G054600, Misin01G054700, Misin01G057100, Misin01G068700, Misin01G074700, Misin01G081800, Misin01G095900, Misin01G102200, Misin01G102300, Misin01G108600, Misin01G120700, Misin01G141200, Misin01G148500, Misin01G179100, Misin01G191000, Misin01G198700, Misin01G205400, Misin01G206500, Misin01G239800, Misin01G248000, Misin01G259300, Misin01G261800, Misin01G298800, Misin01G311900,
Misin01G362300, Misin01G384800, Misin01G407000, Misin01G432200, Misin01G470900, Misin01G476500, Misin01G497000, Misin01G505900, Misin02G029500, Misin02G037900, Misin02G041700, Misin02G048500, Misin02G050000, Misin02G071600, Misin02G072800, Misin02G089600, Misin02G089800, Misin02G094400, Misin02G107900, Misin02G113900, Misin02G120300, Misin02G125000, Misin02G128800, Misin02G135800, Misin02G185100,
Misin02G191500, Misin02G204400, Misin02G232800, Misin02G239500, Misin02G251600, Misin02G254000, Misin02G255800, Misin02G256300, Misin02G257600, Misin02G301600, Misin02G304400, Misin02G324300, Misin02G324600, Misin02G329300, Misin02G333000, Misin02G355200, Misin02G357300, Misin02G378700, Misin02G387400, Misin02G394400, Misin02G419200, Misin02G431100, Misin02G431900, Misin02G466700, Misin02G491900,
Misin02G500600, Misin02G503700, Misin03G020100, Misin03G021900, Misin03G025100, Misin03G035500, Misin03G059000, Misin03G060700, Misin03G074200, Misin03G078600, Misin03G079900, Misin03G083100, Misin03G083200, Misin03G086300, Misin03G087000, Misin03G087300, Misin03G106300, Misin03G128400, Misin03G147600, Misin03G147700, Misin03G147900, Misin03G150000, Misin03G184700, Misin03G203800, Misin03G211300,
Misin03G226900, Misin03G243200, Misin03G258200, Misin03G262100, Misin03G275200, Misin03G275400, Misin03G284800, Misin03G285000, Misin03G285200, Misin03G285600, Misin03G316800, Misin03G324000, Misin03G335200, Misin03G342400, Misin04G005500, Misin04G016200, Misin04G017100, Misin04G017200, Misin04G017300, Misin04G018900, Misin04G033400, Misin04G048500, Misin04G049100, Misin04G077000, Misin04G077100,
Misin04G077400, Misin04G077900, Misin04G080500, Misin04G081900, Misin04G082100, Misin04G082200, Misin04G083400, Misin04G083500, Misin04G091000, Misin04G092100, Misin04G108200, Misin04G108300, Misin04G110600, Misin04G113200, Misin04G118900, Misin04G132200, Misin04G135600, Misin04G135700, Misin04G139200, Misin04G158200, Misin04G161300, Misin04G163100, Misin04G163300, Misin04G163700, Misin04G163800,
Misin04G163900, Misin04G165300, Misin04G179200, Misin04G181800, Misin04G203300, Misin04G210000, Misin04G256100, Misin04G270900, Misin04G271100, Misin04G271200, Misin04G271400, Misin04G272000, Misin04G290000, Misin04G302800, Misin04G309000, Misin04G310100, Misin04G323200, Misin04G330800, Misin04G336100, Misin04G343500, Misin04G371800, Misin05G017600, Misin05G044500, Misin05G048000, Misin05G048200,
Misin05G054200, Misin05G054600, Misin05G069500, Misin05G071500, Misin05G081000, Misin05G081400, Misin05G081600, Misin05G081700, Misin05G081800, Misin05G081900, Misin05G082000, Misin05G102300, Misin05G102400, Misin05G102500, Misin05G110400, Misin05G110800, Misin05G117100, Misin05G146100, Misin05G148100, Misin05G169200, Misin05G172100, Misin05G172300, Misin05G172400, Misin05G208300, Misin05G208700,
Misin05G208800, Misin05G209300, Misin05G221400, Misin05G230400, Misin05G244100, Misin05G244300, Misin05G272300, Misin05G295200, Misin05G303600, Misin05G307900, Misin05G311800, Misin05G316300, Misin05G339400, Misin05G353000, Misin05G361400, Misin05G381700, Misin05G381800, Misin05G390300, Misin05G402700, Misin05G402900, Misin05G405100, Misin06G006500, Misin06G006800, Misin06G007800, Misin06G058600,
Misin06G058700, Misin06G068200, Misin06G072900, Misin06G075700, Misin06G075800, Misin06G076000, Misin06G077800, Misin06G078000, Misin06G085500, Misin06G085600, Misin06G085700, Misin06G085800, Misin06G086200, Misin06G088200, Misin06G090900, Misin06G106400, Misin06G121100, Misin06G127800, Misin06G129200, Misin06G146600, Misin06G166700, Misin06G166900, Misin06G167400, Misin06G167800, Misin06G177400,
Misin06G203200, Misin06G227000, Misin06G227100, Misin06G249500, Misin06G249600, Misin06G250900, Misin06G251000, Misin06G257900, Misin06G279500, Misin06G285000, Misin06G302100, Misin06G307100, Misin06G333400, Misin06G348100, Misin06G353500, Misin06G372000, Misin06G381300, Misin06G396300, Misin07G016800, Misin07G024400, Misin07G025200, Misin07G038700, Misin07G041100, Misin07G043100, Misin07G046100,
Misin07G046700, Misin07G057200, Misin07G058400, Misin07G058900, Misin07G073500, Misin07G131500, Misin07G134700, Misin07G139600, Misin07G148400, Misin07G176700, Misin07G196300, Misin07G203600, Misin07G205700, Misin07G226700, Misin07G226900, Misin07G228400, Misin07G229500, Misin07G237600, Misin07G290400, Misin07G291800, Misin07G323000, Misin07G325800, Misin07G338500, Misin07G339800, Misin07G390600,
Misin07G401400, Misin07G401500, Misin07G409500, Misin07G411800, Misin07G420800, Misin07G428800, Misin07G436700, Misin07G448000, Misin07G463800, Misin07G498600, Misin07G514900, Misin08G007500, Misin08G015300, Misin08G015400, Misin08G023700, Misin08G023900, Misin08G027100, Misin08G027500, Misin08G032900, Misin08G047000, Misin08G049500, Misin08G056400, Misin08G058700, Misin08G083800, Misin08G084300,
Misin08G094000, Misin08G094100, Misin08G096500, Misin08G112600, Misin08G113700, Misin08G117900, Misin08G125200, Misin08G157100, Misin08G159000, Misin08G159500, Misin08G171200, Misin08G195000, Misin08G196000, Misin08G200000, Misin08G200600, Misin08G210300, Misin08G258300, Misin08G260300, Misin08G266600, Misin08G275400, Misin09G005000, Misin09G009700, Misin09G010000, Misin09G010300, Misin09G021800,
Misin09G021900, Misin09G027900, Misin09G028700, Misin09G029500, Misin09G030000, Misin09G036800, Misin09G037300, Misin09G038600, Misin09G039500, Misin09G040000, Misin09G042300, Misin09G045700, Misin09G046100, Misin09G048200, Misin09G050300, Misin09G056100, Misin09G057200, Misin09G062100, Misin09G064700, Misin09G072700, Misin09G076500, Misin09G076600, Misin09G077900, Misin09G078500, Misin09G079100,
Misin09G080300, Misin09G080800, Misin09G089200, Misin09G091400, Misin09G095500, Misin09G096800, Misin09G096900, Misin09G100000, Misin09G100200, Misin09G100900, Misin09G101100, Misin09G101200, Misin09G101600, Misin09G105500, Misin09G109500, Misin09G114400, Misin09G119700, Misin09G120400, Misin09G136100, Misin09G152300, Misin09G155200, Misin09G159200, Misin09G163700, Misin09G171000, Misin09G171300,
Misin09G171900, Misin09G174800, Misin09G181600, Misin09G185400, Misin09G189600, Misin09G189800, Misin09G205400, Misin09G205800, Misin09G206400, Misin09G207200, Misin09G207400, Misin09G208800, Misin09G208900, Misin09G209200, Misin10G019300, Misin10G019400, Misin10G023200, Misin10G027000, Misin10G028200, Misin10G038800, Misin10G047000, Misin10G070200, Misin10G073900, Misin10G074100, Misin10G075900,
Misin10G077800, Misin10G078300, Misin10G082600, Misin10G084300, Misin10G085300, Misin10G090900, Misin10G097800, Misin10G109900, Misin10G110000, Misin10G114800, Misin10G121800, Misin10G134600, Misin10G134700, Misin10G134900, Misin10G157700, Misin10G158000, Misin10G162900, Misin10G163800, Misin10G165500, Misin10G167800, Misin10G170000, Misin10G174000, Misin10G174100, Misin10G174200, Misin10G175100,
Misin10G179200, Misin10G180900, Misin10G181100, Misin10G181800, Misin10G182500, Misin10G194500, Misin10G194700, Misin10G197800, Misin11G020300, Misin11G021500, Misin11G026900, Misin11G027600, Misin11G033600, Misin11G033800, Misin11G044900, Misin11G053400, Misin11G053700, Misin11G054100, Misin11G077400, Misin11G110500, Misin11G122300, Misin11G152900, Misin11G160100, Misin11G212100, Misin11G222300,
Misin11G223400, Misin11G223600, Misin11G223900, Misin11G224000, Misin11G224500, Misin11G224800, Misin11G225200, Misin11G240000, Misin11G248900, Misin12G025100, Misin12G025900, Misin12G032900, Misin12G033000, Misin12G035800, Misin12G037100, Misin12G037600, Misin12G042700, Misin12G042800, Misin12G043000, Misin12G050300, Misin12G059800, Misin12G059900, Misin12G118500, Misin12G128500, Misin12G134400,
Misin12G219100, Misin12G236900, Misin12G237300, Misin12G237800, Misin12G238900, Misin12G239000, Misin12G239700, Misin12G253000, Misin12G255500, Misin12G257300, Misin12G257800, Misin12G259600, Misin12G276700, Misin13G035100, Misin13G044000, Misin13G063700, Misin13G068800, Misin13G069000, Misin13G072900, Misin13G121000, Misin13G127500, Misin13G160000, Misin13G166400, Misin13G177200, Misin13G184400,
Misin13G186100, Misin14G005100, Misin14G007400, Misin14G007500, Misin14G015700, Misin14G019300, Misin14G036700, Misin14G039800, Misin14G040400, Misin14G045200, Misin14G055700, Misin14G056000, Misin14G058700, Misin14G061900, Misin14G063200, Misin14G064900, Misin14G065000, Misin14G065500, Misin14G090800, Misin14G095400, Misin14G109300, Misin14G121800, Misin14G127500, Misin14G143100, Misin14G144200,
Misin14G158500, Misin14G161500, Misin14G161800, Misin14G162300, Misin14G166700, Misin15G001400, Misin15G005900, Misin15G007300, Misin15G010000, Misin15G015600, Misin15G016600, Misin15G022800, Misin15G024500, Misin15G027700, Misin15G028200, Misin15G033800, Misin15G036400, Misin15G041200, Misin15G041900, Misin15G046400, Misin15G058700, Misin15G059100, Misin15G059200, Misin15G061300, Misin15G065100,
Misin15G066300, Misin15G069900, Misin15G070100, Misin15G080300, Misin15G082000, Misin15G088100, Misin15G095300, Misin15G121700, Misin15G141700, Misin15G152400, Misin15G173200, Misin15G186500, Misin15G198300, Misin15G208000, Misin16G014500, Misin16G047500, Misin16G070300, Misin16G070500, Misin16G074800, Misin16G081600, Misin16G089800, Misin16G114200, Misin16G139900, Misin16G157500, Misin16G175000,
Misin16G183900, Misin16G184100, Misin16G206300, Misin16G245600, Misin16G247100, Misin16G249100, Misin16G250200, Misin16G252800, Misin16G256600, Misin16G261500, Misin17G003000, Misin17G011700, Misin17G016600, Misin17G019800, Misin17G055400, Misin17G059100, Misin17G073100, Misin17G074800, Misin17G098500, Misin17G120500, Misin17G127300, Misin17G171300, Misin17G184200, Misin17G192200, Misin17G200100,
Misin17G208300, Misin17G225900, Misin17G255200, Misin17G257100, Misin17G262500, Misin17G268700, Misin18G011000, Misin18G018500, Misin18G018900, Misin18G024600, Misin18G038300, Misin18G038500, Misin18G042300, Misin18G044500, Misin18G057500, Misin18G058600, Misin18G059100, Misin18G059300, Misin18G065900, Misin18G066700, Misin18G067300, Misin18G067400, Misin18G070200, Misin18G072100, Misin18G114500,
Misin18G130700, Misin18G142400, Misin18G153800, Misin18G157800, Misin18G162200, Misin18G164700, Misin18G168200, Misin18G171200, Misin18G171400, Misin18G172000, Misin18G176200, Misin18G180000, Misin18G192200, Misin18G192900, Misin18G199700, Misin18G215900, Misin18G220800, Misin18G234800, Misin18G237500, Misin18G243400, Misin18G243500, Misin19G004600, Misin19G013400, Misin19G015800, Misin19G023000,
Misin19G027500, Misin19G027600, Misin19G039800, Misin19G056500, Misin19G056600, Misin19G057400, Misin19G065400, Misin19G068200, Misin19G069200, Misin19G109800, Misin19G120500, Misin19G138600, Misin19G140300, Misin19G151500, Misin19G159400, Misin19G163500, Misin19G165100, Misin19G165800, Misin19G186000, Misin19G212800, Misin19G219300, Misin19G231700, Misin19G248900, Misin19G249000, Misin19G258300,
Misin19G260300, Misin19G260400, Misin19G267700, MisinT006800, MisinT013000, MisinT022100, MisinT022400, MisinT027600, MisinT052300, MisinT054300, MisinT055100, MisinT062100, MisinT067200, MisinT077000, MisinT089100, MisinT089600, MisinT089900, MisinT094200, MisinT097600, MisinT099800, MisinT101200, MisinT106200, MisinT106600, MisinT116900, MisinT134400,
MisinT135500, MisinT161000, MisinT164700, MisinT174800, MisinT175700, MisinT193900, MisinT194000, MisinT194700, MisinT210900, MisinT211200, MisinT223000, MisinT227600, MisinT233000, MisinT233100, MisinT240300, MisinT259000, MisinT261700, MisinT280900, MisinT283300, MisinT302900, MisinT309400, MisinT311600, MisinT316500, MisinT318800, MisinT336000,
MisinT346200, MisinT352200, MisinT357700, MisinT360300, MisinT364600, MisinT371000, MisinT379400, MisinT400500, MisinT403300, MisinT410600, MisinT415100, MisinT420600, MisinT421500, MisinT428400, MisinT430800, MisinT433400, MisinT434300, MisinT444400, MisinT448800, MisinT453400, MisinT456600, MisinT456800, MisinT462100, MisinT464900, MisinT475500,
MisinT477200, MisinT492900, MisinT518200, MisinT519500, MisinT523300, MisinT531700, MisinT538300, MisinT540800, MisinT547100, MisinT547800, MisinT554000, MisinT560600, MisinT560800, MisinT563700, MisinT580600, MisinT583100, MisinT588900
